Pathway: Two-component system - Parageobacillus caldoxylosilyticus
KEGG pathway pcal02020
Organism: Parageobacillus caldoxylosilyticus (Prokaryotes > Bacteria > Bacilli > Parageobacillus)
Derived from the reference map by orthology, which does not show that the pathway is active here.
Class: Environmental Information Processing > Signal transduction

Two-component signal transduction systems enable bacteria to sense, respond, and adapt to changes in their environment or in their intracellular state. Each two-component system consists of a sensor protein-histidine kinase (HK) and a response regulator (RR). In the prototypical two-component pathway, the sensor HK phosphorylates its own conserved His residue in response to a signal(s) in the environment. Subsequently, the phosphoryl group of HK is transferred onto a specific Asp residue on the RR. The activated RR can then effect changes in cellular physiology, often by regulating gene expression. Two-component pathways thus often enable cells to sense and respond to stimuli by inducing changes in transcription.

[Interactions and regulation (reference wiring, genes placed by orthology)]
Orthophosphate is linked to phoR_3 (relation type not given).
phoR_3 activates phoP by phosphorylation.
phoP induces expression of phoB_1/phoA/phoB_3 and phoD.
cssR induces expression of htrB.
comX activates comP_2.
comP_2 activates comA by phosphorylation.
degS activates degU_2 by phosphorylation.
Bacitracin/Ramoplanin A2/Vancomycin is linked to liaS_2 (relation type not given).
liaS_2 activates liaR_3 by phosphorylation.
liaR_3 induces expression of liaS_2 and liaR_3.
Oxygen is linked to srrB (relation type not given).
srrB activates srrA_2 by phosphorylation.
srrA_2 induces expression of ctaA.
yycG_1 activates yycF by phosphorylation.
The complex of cheA + mcpB_3 + cheW_1/cheW_2 activates cheY_1/cheY_2, cheB and cheV by phosphorylation.
cheB inhibits mcpB_3 by demethylation.
cheR2 activates mcpB_3 by methylation.
arlS activates arlR_2 by phosphorylation.
kinA_1 group (kinA_1, kinE_2, kinA_4, kinE_4) activates spo0F by phosphorylation.
spo0F activates spo0B by phosphorylation.
spo0B activates spo0A by phosphorylation.
kinE_1/kinE_3 activates spo0F and spo0A by phosphorylation.
Succinate/Fumarate is linked to dcuS (relation type not given).
dcuS activates citT_1 by phosphorylation.
citT_1 induces expression of dctA.
dctP/siaP/yiaO activates dcuS.
L-Glutamine is linked to glnK (relation type not given).
glnK activates phoB_2 by phosphorylation.
phoB_2 induces expression of glsA.
BV455_02132 [flgM] inhibits sigD.

[Genes]
BV455_00190: NAD-dependent malic enzyme [K00027; EC 1.1.1.38]
BV455_00348: NAD-dependent malic enzyme [K00027; EC 1.1.1.38]
narG_1 (BV455_01021): Respiratory nitrate reductase 1 alpha chain [K00370; EC 1.7.5.1, 1.7.99.-]
narG_2 (BV455_03686): Respiratory nitrate reductase 1 alpha chain [K00370; EC 1.7.5.1, 1.7.99.-]
narH (BV455_01020): Respiratory nitrate reductase 1 beta chain [K00371; EC 1.7.5.1, 1.7.99.-]
narY (BV455_03685): Respiratory nitrate reductase 2 beta chain [K00371; EC 1.7.5.1, 1.7.99.-]
narX_1 (BV455_01018): Nitrate reductase-like protein NarX [K00374; EC 1.7.5.1, 1.7.99.-]
narX_3 (BV455_03683): Nitrate reductase-like protein NarX [K00374; EC 1.7.5.1, 1.7.99.-]
ythA (BV455_01188): Putative cytochrome bd menaquinol oxidase subunit I [K00425; EC 7.1.1.7]
cydA (BV455_03782): Cytochrome bd ubiquinol oxidase subunit 1 [K00425; EC 7.1.1.7]
ythB (BV455_01187): Putative cytochrome bd menaquinol oxidase subunit II [K00426; EC 7.1.1.7]
cydB (BV455_03783): Cytochrome bd-I ubiquinol oxidase subunit 2 [K00426; EC 7.1.1.7]
cheR2 (BV455_03204): Chemotaxis protein methyltransferase Cher2 [K00575; EC 2.1.1.80]
thlA_1 (BV455_00018): Acetyl-CoA acetyltransferase [K00626; EC 2.3.1.9]
mmgA (BV455_01899): Acetyl-CoA acetyltransferase [K00626; EC 2.3.1.9]
thlA_2 (BV455_03972): Acetyl-CoA acetyltransferase [K00626; EC 2.3.1.9]
phoB_1 (BV455_00260): Alkaline phosphatase 3 precursor [K01077; EC 3.1.3.1]
phoA (BV455_01822): Alkaline phosphatase 4 precursor [K01077; EC 3.1.3.1]
phoB_3 (BV455_03564): Alkaline phosphatase 3 precursor [K01077; EC 3.1.3.1]
phoD (BV455_00884): Alkaline phosphatase D precursor [K01113; EC 3.1.3.1]
glsA (BV455_03316): Glutaminase [K01425; EC 3.5.1.2]
mnaA (BV455_02088): UDP-N-acetylglucosamine 2-epimerase [K01791; EC 5.1.3.14]
glnA_1 (BV455_00069): Glutamine synthetase [K01915; EC 6.3.1.2]
glnA_2 (BV455_00526): Glutamine synthetase [K01915; EC 6.3.1.2]
glnA_4 (BV455_04018): Glutamine synthetase [K01915; EC 6.3.1.2]
pstS1 (BV455_02876): phosphate transport system substrate-binding protein [K02040]
comX (BV455_01444): competence protein ComX [K02253]
ctaA (BV455_00785): Heme A synthase [K02259; EC 1.17.99.9]
dnaA_1 (BV455_01785): chromosomal replication initiator protein [K02313]
BV455_02132: anti-sigma28 factor FlgM [K02398]
sigD (BV455_00627): RNA polymerase sigma factor FliA [K02405]
hag_1 (BV455_02129): flagellin [K02406]
hag_2 (BV455_02142): flagellin [K02406]
wbpA_1 (BV455_01995): UDP-N-acetyl-D-glucosamine 6-dehydrogenase [K02472; EC 1.1.1.336]
wbpA_2 (BV455_02098): UDP-N-acetyl-D-glucosamine 6-dehydrogenase [K02472; EC 1.1.1.336]
spo0F (BV455_01908): two-component system, response regulator, stage 0 sporulation protein F [K02490]
pomA (BV455_02808): chemotaxis protein MotA [K02556]
rpoN (BV455_02234): RNA polymerase sigma-54 factor [K03092]
mcpB_3 (BV455_03884): Methyl-accepting chemotaxis protein McpB [K03406]
cheA (BV455_00631): Chemotaxis protein CheA [K03407; EC 2.7.13.3]
cheW_1 (BV455_00630): purine-binding chemotaxis protein CheW [K03408]
cheW_2 (BV455_03068): purine-binding chemotaxis protein CheW [K03408]
cheB (BV455_00632): Chemotaxis response regulator protein-glutamate methylesterase [K03412; EC 3.1.1.61, 3.5.1.44]
cheY_1 (BV455_00514): two-component system, chemotaxis family, chemotaxis protein CheY [K03413]
cheY_2 (BV455_00641): two-component system, chemotaxis family, chemotaxis protein CheY [K03413]
cheV (BV455_00833): two-component system, chemotaxis family, chemotaxis protein CheV [K03415]
htrB (BV455_01402): Serine protease Do-like HtrB [K04771; EC 3.4.21.107]
spo0B (BV455_02735): stage 0 sporulation protein B (sporulation initiation phosphotransferase) [K06375; EC 2.7.-.-]
pucM (BV455_03584): 5-hydroxyisourate hydrolase [K07127; EC 3.5.2.17]
vanYB (BV455_00139): D-alanyl-D-alanine carboxypeptidase [K07260; EC 3.4.17.14]
phoR_3 (BV455_02600): Alkaline phosphatase synthesis sensor protein PhoR [K07636; EC 2.7.13.3]
srrB (BV455_03130): Sensor protein SrrB [K07651; EC 2.7.13.3]
yycG_1 (BV455_01811): Sensor histidine kinase YycG [K07652; EC 2.7.13.3]
phoP (BV455_02599): two-component system, OmpR family, alkaline phosphatase synthesis response regulator PhoP [K07658]
yycF (BV455_01810): two-component system, OmpR family, response regulator VicR [K07668]
comP_2 (BV455_01443): Sensor histidine kinase ComP [K07680; EC 2.7.13.3]
comA (BV455_01440): two-component system, NarL family, competent response regulator ComA [K07691]
degU_2 (BV455_02122): two-component system, NarL family, response regulator DegU [K07692]
kinA_1 (BV455_00095): Sporulation kinase A [K07697; EC 2.7.13.3]
kinE_2 (BV455_02630): Sporulation kinase E [K07697; EC 2.7.13.3]
kinA_4 (BV455_03676): Sporulation kinase A [K07697; EC 2.7.13.3]
kinE_4 (BV455_03951): Sporulation kinase E [K07697; EC 2.7.13.3]
spo0A (BV455_03037): two-component system, response regulator, stage 0 sporulation protein A [K07699]
glnK (BV455_03510): Sensor histidine kinase GlnK [K07717; EC 2.7.13.3]
yehU (BV455_03761): Sensor histidine kinase YehU [K07718; EC 2.7.13.3]
phoB_2 (BV455_03509): two-component system, response regulator GlnL [K07719]
cssR (BV455_01364): two-component system, OmpR family, response regulator CssR [K07770]
srrA_2 (BV455_03129): two-component system, OmpR family, response regulator ResD [K07775]
degS (BV455_02121): Signal transduction histidine-protein kinase/phosphatase DegS [K07777; EC 2.7.13.3]
dctA (BV455_01211): aerobic C4-dicarboxylate transport protein [K11103]
liaS_2 (BV455_01833): Sensor histidine kinase LiaS [K11617; EC 2.7.13.3]
liaR_3 (BV455_01834): two-component system, NarL family, response regulator LiaR [K11618]
dctP (BV455_01212): TRAP-type transport system periplasmic protein [K11688]
siaP (BV455_03517): TRAP-type transport system periplasmic protein [K11688]
yiaO (BV455_03520): TRAP-type transport system periplasmic protein [K11688]
yiaM (BV455_03518): TRAP-type transport system small permease protein [K11689]
siaT (BV455_03519): TRAP-type transport system large permease protein [K11690]
dcuS (BV455_01213): Sensor histidine kinase DcuS [K11691; EC 2.7.13.3]
citT_1 (BV455_01214): two-component system, CitB family, response regulator DctR [K11692]
kinE_1 (BV455_00912): Sporulation kinase E [K13533; EC 2.7.13.3]
kinE_3 (BV455_03414): Sporulation kinase E [K13533; EC 2.7.13.3]
arlS (BV455_03263): Signal transduction histidine-protein kinase ArlS [K18940; EC 2.7.13.3]
arlR_2 (BV455_03262): two-component system, OmpR family, response regulator ArlR [K18941]
yfkJ (BV455_01321): Low molecular weight protein-tyrosine-phosphatase YfkJ [K25307; EC 3.1.3.48]
